Organism: Oryza sativa Kitaake
Source: MapMan bin assignment (PLAZA 5.0)

Genes assigned to this bin (2):
- OsKitaake12g098400
- OsKitaake08g005900

MapMan bin: Protein biosynthesis > mRNA quality control > Exon Junction complex (EJC) > core components > component Magoh
Identifier: 17.3.1.1.2
Parent bin: Protein biosynthesis > mRNA quality control > Exon Junction complex (EJC) > core components
